Pathway: C5-Branched dibasic acid metabolism - Natronomonas moolapensis
KEGG pathway nmo00660
Organism: Natronomonas moolapensis (Prokaryotes > Archaea > Methanobacteriota > Natronomonas)
Genes are placed on KEGG's reference pathway by orthology. The organism may not use every step.
Class: Metabolism > Carbohydrate metabolism

Isoleucine biosynthesis, pyruvate => 2-oxobutanoate (module M00535, complete in this genome)
1. Pyruvate => (R)-2-Methylmalate. Acetyl-CoA + Pyruvate + H2O <=> (R)-2-Methylmalate + CoA (R07399, EC 2.3.3.21). Catalysed by (R)-citramalate synthase: leuA2 (Nmlp_1234).
2. (R)-2-Methylmalate <=> 2-Methylmaleate. (R)-2-Methylmalate <=> 2-Methylmaleate + H2O (R03896, EC 4.2.1.35). Catalysed by 3-isopropylmalate/(R)-2-methylmalate dehydratase large subunit: leuC (Nmlp_3170); 3-isopropylmalate/(R)-2-methylmalate dehydratase small subunit: leuD (Nmlp_3171).
3. 2-Methylmaleate <=> D-erythro-3-Methylmalate. 2-Methylmaleate + H2O <=> D-erythro-3-Methylmalate (R03898, EC 4.2.1.35). Catalysed by 3-isopropylmalate/(R)-2-methylmalate dehydratase large subunit: leuC; 3-isopropylmalate/(R)-2-methylmalate dehydratase small subunit: leuD.
4. D-erythro-3-Methylmalate <=> 2-Oxobutanoate. 2-Oxobutanoate + CO2 + NADH + H+ <=> D-erythro-3-Methylmalate + NAD+ (R00994, EC 1.1.1.85). Catalysed by 3-isopropylmalate dehydrogenase: leuB (Nmlp_3172).

Further reactions
* Pyruvate => (S)-2-Acetolactate. (S)-2-Acetolactate + CO2 <=> 2 Pyruvate (R00226, EC 2.2.1.6). Catalysed by acetolactate synthase I/II/III large subunit: ilvB (Nmlp_3166); acetolactate synthase I/III small subunit: ilvN (Nmlp_3167).
* Itaconate <=> Itaconyl-CoA. ATP + Itaconate + CoA <=> ADP + Orthophosphate + Itaconyl-CoA (R02404, EC 6.2.1.5). Catalysed by succinyl-CoA synthetase alpha subunit: sucD (Nmlp_3304); succinyl-CoA synthetase beta subunit: sucC (Nmlp_3305).

Modules complete in this genome
* Isoleucine biosynthesis, pyruvate => 2-oxobutanoate (M00535)
